Leptotrichia wadei JMUB3933
===========================

Carbohydrate-active enzymes of this genome, by CAZy family (locus or protein name [GenBank protein]).
Taxonomy ID: 157687
Lineage: cellular organisms; Bacteria; Fusobacteriati; Fusobacteriota; Fusobacteriia; Fusobacteriales; Leptotrichiaceae; Leptotrichia
Glycoside Hydrolases (GH) in 23 proteins; GlycosylTransferases (GT) in 28 proteins; Polysaccharide Lyases (PL) in 1 proteins; Carbohydrate Esterases (CE) in 3 proteins

GH1
  JMUB3933_0376 [BBM46876.1]
  JMUB3933_1067 (LacG) [BBM47566.1]
  JMUB3933_2187 (fragment) [BBM48661.1]
  JMUB3933_2223 [BBM48697.1]
GH4
  JMUB3933_0891 (MalH) [BBM47391.1]
  JMUB3933_0774 [BBM47274.1]
GH13
  JMUB3933_1168 [BBM47667.1]
  JMUB3933_1407 [BBM47906.1]
  JMUB3933_1516 [BBM48013.1]
  JMUB3933_0892 [BBM47392.1]
  JMUB3933_2137 [BBM48617.1]
GH16
  JMUB3933_0154 [BBM46679.1]
  JMUB3933_2146 [BBM48626.1]
GH25
  JMUB3933_1961 [BBM48445.1]
GH32
  JMUB3933_0067 [BBM46593.1]
  JMUB3933_0858 [BBM47358.1]
GH39
  JMUB3933_1976 [BBM48460.1]
GH57
  JMUB3933_1705 [BBM48191.1]
GH77
  JMUB3933_1211 [BBM47710.1]
GH108
  JMUB3933_1677 [BBM48167.1]
  JMUB3933_1847 [BBM48331.1]
GH135
  JMUB3933_0392 [BBM46892.1]
GH170
  JMUB3933_0770 [BBM47270.1]
GT2
  JMUB3933_1703 [BBM48189.1]
  JMUB3933_0146 [BBM46671.1]
  JMUB3933_0152 [BBM46677.1]
  JMUB3933_0404 [BBM46904.1]
  JMUB3933_1154 [BBM47653.1]
  JMUB3933_0151 [BBM46676.1]
  JMUB3933_2147 [BBM48627.1]
GT2+GT2
  JMUB3933_2249 [BBM48715.1]
GT4
  JMUB3933_1979 [BBM48463.1]
  JMUB3933_2252 [BBM48718.1]
  JMUB3933_1980 [BBM48464.1]
GT5
  JMUB3933_2233 [BBM48703.1]
GT9
  JMUB3933_2255 [BBM48721.1]
  JMUB3933_2103 [BBM48584.1]
  JMUB3933_2250 [BBM48716.1]
GT19
  JMUB3933_1333 [BBM47832.1]
GT28
  JMUB3933_2179 [BBM48653.1]
GT30
  JMUB3933_0669 [BBM47169.1]
GT32
  JMUB3933_0402 [BBM46902.1]
GT35
  JMUB3933_0454 [BBM46954.1]
  JMUB3933_1459 [BBM47958.1]
GT51
  JMUB3933_0837 [BBM47337.1]
GT100
  JMUB3933_2246 [BBM48712.1]
GT119
  JMUB3933_1633 [BBM48123.1]
  JMUB3933_2180 [BBM48654.1]
GT121
  JMUB3933_2254 [BBM48720.1]
GTnc
  JMUB3933_2251 [BBM48717.1]
  JMUB3933_2253 [BBM48719.1]
PL1
  JMUB3933_1246 [BBM47745.1]
CE4
  JMUB3933_1724 [BBM48210.1]
CE9
  JMUB3933_2140 [BBM48620.1]
CE11
  JMUB3933_1337 (LpxC) [BBM47836.1]